L-tryptophan biosynthesis in Natronobacterium haloterrestre

Class: Amino-acid biosynthesis. Proteins placed by automatic annotation (unreviewed entries).

Sub-pathway: L-tryptophan from chorismate
Step 1 of 5: anthranilate synthase (EC 4.1.3.27). Genes: SAMN05444422_101315 (A0A1I1D5L5), trpE (SAMN05444422_11828, A0A1I1LKE4)
  chorismate + L-glutamine = anthranilate + pyruvate + L-glutamate + H(+) [RHEA:21732]
Step 2 of 5: anthranilate phosphoribosyltransferase (EC 2.4.2.18). Genes: trpD (SAMN05444422_11830, A0A1I1LTS5)
  N-(5-phospho-beta-D-ribosyl)anthranilate + diphosphate = 5-phospho-alpha-D-ribose 1-diphosphate + anthranilate [RHEA:11768]
Step 3 of 5: phosphoribosylanthranilate isomerase (EC 5.3.1.24). Genes: trpF (SAMN05444422_11829, A0A1I1LL25)
  N-(5-phospho-beta-D-ribosyl)anthranilate = 1-(2-carboxyphenylamino)-1-deoxy-D-ribulose 5-phosphate [RHEA:21540]
Step 4 of 5: indole-3-glycerol-phosphate synthase (EC 4.1.1.48). Genes: trpC (SAMN05444422_101564, A0A1I1DE86)
  1-(2-carboxyphenylamino)-1-deoxy-D-ribulose 5-phosphate + H(+) = (1S,2R)-1-C-(indol-3-yl)glycerol 3-phosphate + CO2 + H2O [RHEA:23476]
Step 5 of 5: tryptophan synthase (EC 4.2.1.20). Genes: trpB (SAMN05444422_101565, A0A1I1DEP0), trpA (SAMN05444422_101566, A0A1I1DEP8), trpB (SAMN05444422_101577, A0A1I1DGE2)
  (1S,2R)-1-C-(indol-3-yl)glycerol 3-phosphate + L-serine = D-glyceraldehyde 3-phosphate + L-tryptophan + H2O [RHEA:10532]

Not placed at a step:
Member: isochorismate synthase (EC 5.4.4.2). Genes: SAMN05444422_103401 (A0A1I1FQT4)
  chorismate = isochorismate [RHEA:18985]
